Hydrogen sulfide biosynthesis in Rhodoplanes serenus

Class: Sulfur metabolism. Proteins placed by automatic annotation (unreviewed entries).

Sub-pathway: sulfite from sulfate
Step 1 of 3: sulfate adenylyltransferase (EC 2.7.7.4). Genes: cysD_2 (RHODGE_RHODGE_04120, A0A447D043)
  sulfate + ATP + H(+) = adenosine 5'-phosphosulfate + diphosphate [RHEA:18133]
Step 1 of 3: sulfate adenylyltransferase (EC 2.7.7.4); adenylyl-sulfate kinase (EC 2.7.1.25). Genes: cysNC_1 (RHODGE_RHODGE_03426, A0A3S4BXX0), cysNC_2 (RHODGE_RHODGE_04121, A0A447D031)
  sulfate + ATP + H(+) = adenosine 5'-phosphosulfate + diphosphate [RHEA:18133]
  adenosine 5'-phosphosulfate + ATP = 3'-phosphoadenylyl sulfate + ADP + H(+) [RHEA:24152]
